Polypeptide chain elongation in Fusarium longipes

Class: Protein biosynthesis. Proteins placed by automatic annotation (unreviewed entries).

Member. Genes: FLONG3_1717 (A0A395T606)
  ATP + H2O = ADP + phosphate + H(+) [RHEA:13065]
Other members. Genes: MEF1 (FLONG3_4472, A0A395SZC6)
